Gamma-glutamyl cycle

Organism: Capsicum annuum
Source: Plant Reactome R-CAN-1119342

Inferred computationally, by protein orthology, from the curated rice pathway; names of forms and residue numbers follow that pathway's proteins.

Parent pathway: Cofactor biosyntheses

Steps (the source gives no order):

Reaction 1: 5-oxoprolinase (ATP-hydrolysing)
OPRO + H2O + ATP → L-Glu + Pi + ADP
Compartment: cytosol
Catalysed by: T459_22892, 5-oxoprolinase (ATP-hydrolyzing) activity (EC 3.5.2.9)
Where:
  OPRO = 5-oxo-L-prolinate
  L-Glu = L-glutamate(1-)

Reaction 2: glutathione synthetase
gGluCys + ATP + Gly → GSH + Pi + ADP
Compartment: cytosol
Catalysed by: T459_22335, glutathione synthase activity (EC 6.3.2.3)
Where:
  gGluCys = L-gamma-glutamyl-L-cysteinate(1-)
  Gly = glycine zwitterion
  GSH = glutathionate(1-)

Genes (2): T459_22335, T459_22892